Organism: Brassica oleracea
Source: PlantRegMap
Method: promoter motif matches that lie in conserved elements or pass the FunTFBS conservation filter

Targets with a functional binding site (FunTFBS) (41):
LOC106328704, LOC106294986, LOC106324766, LOC106306923, LOC106296016, LOC106342397, LOC106294314, LOC106327302, LOC106319248, LOC106319046, LOC106325643, LOC106327973, LOC106312601, LOC106320151, LOC106336495, LOC106306947, LOC106339818, LOC106303766, LOC106316763, LOC106335879, LOC106298452, LOC106308265, LOC106307503, LOC106323491, LOC106318016,
LOC106324123, LOC106311076, LOC106306948, LOC106341597, LOC106299345, LOC106341598, LOC106339212, LOC106298491, LOC106318013, LOC106297593, LOC106295586, LOC106310176, LOC106341891, LOC106308150, LOC106333678, LOC106338943

Targets with a motif in a conserved element (395):
atp8, LOC106292376, LOC106292438, LOC106292545, LOC106292591, LOC106292625, LOC106292688, LOC106292858, LOC106292873, LOC106292919, LOC106293502, LOC106293522, LOC106293786, LOC106293808, LOC106293917, LOC106293941, LOC106294090, LOC106294304, LOC106294386, LOC106294596, LOC106294821, LOC106294831, LOC106294955, LOC106295021, LOC106295195,
LOC106295197, LOC106295311, LOC106295347, LOC106295437, LOC106295489, LOC106295663, LOC106295870, LOC106295924, LOC106295971, LOC106296001, LOC106296046, LOC106296094, LOC106296420, LOC106296510, LOC106296594, LOC106296688, LOC106296692, LOC106296858, LOC106296863, LOC106296908, LOC106296969, LOC106297028, LOC106297700, LOC106297867, LOC106298173,
LOC106298254, LOC106298690, LOC106299175, LOC106299755, LOC106299784, LOC106299786, LOC106299843, LOC106299931, LOC106300391, LOC106300528, LOC106300540, LOC106300608, LOC106300628, LOC106300695, LOC106300797, LOC106300990, LOC106301058, LOC106301217, LOC106301250, LOC106301444, LOC106301591, LOC106301731, LOC106301857, LOC106301914, LOC106301965,
LOC106302040, LOC106302055, LOC106302056, LOC106302537, LOC106302702, LOC106302837, LOC106303177, LOC106303210, LOC106303409, LOC106303423, LOC106303696, LOC106303739, LOC106303809, LOC106303851, LOC106303892, LOC106304169, LOC106304233, LOC106304861, LOC106304881, LOC106304970, LOC106305244, LOC106305253, LOC106305352, LOC106305385, LOC106305857,
LOC106305859, LOC106305937, LOC106306024, LOC106306155, LOC106306455, LOC106306480, LOC106306572, LOC106306969, LOC106307177, LOC106307183, LOC106307224, LOC106307432, LOC106307440, LOC106307463, LOC106307491, LOC106307653, LOC106307748, LOC106307847, LOC106307865, LOC106307957, LOC106308148, LOC106308216, LOC106308276, LOC106308348, LOC106308435,
LOC106308446, LOC106308513, LOC106308615, LOC106308708, LOC106308896, LOC106309161, LOC106309196, LOC106309416, LOC106309427, LOC106309530, LOC106309661, LOC106309668, LOC106309880, LOC106309899, LOC106310048, LOC106310073, LOC106310166, LOC106310217, LOC106310364, LOC106310576, LOC106310647, LOC106310650, LOC106310654, LOC106310705, LOC106310840,
LOC106310850, LOC106310963, LOC106310969, LOC106311146, LOC106311212, LOC106311533, LOC106311587, LOC106311822, LOC106311906, LOC106311933, LOC106311982, LOC106312026, LOC106312142, LOC106312145, LOC106312191, LOC106312210, LOC106312215, LOC106312220, LOC106312262, LOC106312263, LOC106312300, LOC106312472, LOC106312476, LOC106312581, LOC106312891,
LOC106312984, LOC106313117, LOC106313153, LOC106313305, LOC106313344, LOC106313480, LOC106313809, LOC106313887, LOC106313925, LOC106313975, LOC106314012, LOC106314422, LOC106315306, LOC106315318, LOC106315638, LOC106315926, LOC106316057, LOC106316245, LOC106316565, LOC106316628, LOC106316786, LOC106317110, LOC106317210, LOC106317213, LOC106317559,
LOC106317834, LOC106317870, LOC106317873, LOC106318100, LOC106318231, LOC106318289, LOC106318433, LOC106318460, LOC106318529, LOC106318537, LOC106318599, LOC106318653, LOC106318688, LOC106318739, LOC106318867, LOC106318929, LOC106318936, LOC106318962, LOC106318998, LOC106319005, LOC106319022, LOC106319058, LOC106319108, LOC106319443, LOC106319552,
LOC106320183, LOC106320540, LOC106321272, LOC106322008, LOC106322088, LOC106322451, LOC106322925, LOC106323047, LOC106323052, LOC106323055, LOC106323070, LOC106323134, LOC106323358, LOC106323399, LOC106323573, LOC106323833, LOC106323848, LOC106324727, LOC106325178, LOC106325183, LOC106325532, LOC106325573, LOC106325645, LOC106326057, LOC106326470,
LOC106326546, LOC106326825, LOC106326908, LOC106327005, LOC106327128, LOC106327294, LOC106327328, LOC106327523, LOC106327575, LOC106327583, LOC106327618, LOC106327790, LOC106327946, LOC106328178, LOC106328179, LOC106328486, LOC106328632, LOC106328736, LOC106328910, LOC106329007, LOC106329033, LOC106329403, LOC106329404, LOC106329623, LOC106329662,
LOC106329702, LOC106329752, LOC106329936, LOC106330406, LOC106330973, LOC106331388, LOC106331414, LOC106331593, LOC106331736, LOC106331738, LOC106331747, LOC106331780, LOC106331843, LOC106331966, LOC106332174, LOC106332415, LOC106332600, LOC106332736, LOC106332849, LOC106332963, LOC106333339, LOC106333413, LOC106333447, LOC106333666, LOC106333730,
LOC106333941, LOC106334132, LOC106334270, LOC106334282, LOC106334304, LOC106334598, LOC106334601, LOC106334721, LOC106334793, LOC106334800, LOC106334844, LOC106334883, LOC106334989, LOC106335087, LOC106335117, LOC106335146, LOC106335282, LOC106335353, LOC106335382, LOC106335425, LOC106335614, LOC106335653, LOC106335802, LOC106335834, LOC106336081,
LOC106336087, LOC106336153, LOC106336273, LOC106336277, LOC106336394, LOC106336485, LOC106336489, LOC106336942, LOC106337001, LOC106337040, LOC106337078, LOC106337128, LOC106337181, LOC106337193, LOC106337236, LOC106337272, LOC106337396, LOC106338547, LOC106338642, LOC106339211, LOC106339406, LOC106339435, LOC106339520, LOC106339677, LOC106339976,
LOC106340103, LOC106340301, LOC106340338, LOC106340701, LOC106340784, LOC106341096, LOC106341202, LOC106341380, LOC106341877, LOC106342024, LOC106342111, LOC106342172, LOC106342223, LOC106342317, LOC106342381, LOC106342471, LOC106342528, LOC106342655, LOC106342702, LOC106342738, LOC106342758, LOC106342832, LOC106343125, LOC106343200, LOC106343316,
LOC106343757, LOC106343770, LOC106343957, LOC106343987, LOC106344015, LOC106344372, LOC106344379, LOC106344403, LOC106344427, LOC106344769, LOC106345011, rpl2, TRNAA-UGC, TRNAE-CUC, TRNAL-CAG, TRNAM-CAU, TRNAR-ACG, TRNAS-UGA, TRNAT-CGU, TRNAV-AAC

Regulon: LOC106297594 targets
Product: putative NAC domain-containing protein 94
